Xylose degradation

Organism: Lactuca sativa
Source: Plant Reactome R-LSA-1119451

Inferred computationally, by protein orthology, from the curated rice pathway; names of forms and residue numbers follow that pathway's proteins.

Parent pathway: Carbohydrate metabolism

Steps in order:

Step 1: Xylose isomerase
Inputs: D-xylose
Outputs: D-xylulose
Compartment: cytosol
Enzyme or catalyst: gene-LSAT_8X66460, xylose isomerase activity (EC 5.3.1.5)
Where:
  D-xylose = aldehydo-D-xylose
Next: step 2

Step 2: Xylulokinase
Inputs: ATP + D-xylulose
Outputs: ADP + D-xylulose 5-phosphate + H+
Compartment: cytosol
Enzyme or catalyst: gene-LSAT_2X121140, D-xylulokinase activity (EC 2.7.1.17)

Members (2): gene-LSAT_2X121140, gene-LSAT_8X66460